Organism: Capsicum annuum

Inferred computationally, by protein orthology, from the curated rice pathway; names of forms and residue numbers follow that pathway's proteins.

Steps (the source gives no order; links and order are inferred where one step's product is used by another):

Reaction 1: transport of OsEGT2 from cytosol to nucleus
Equation: Homologues of OsEGT2 [cytosol] → Homologues of OsEGT2 [nucleoplasm]
Where:
  Homologues of OsEGT2 = any of LOC107852124, LOC107854028
Next: step 2, step 3, step 4

Reaction 2: Interaction between OsEGT2 and OsHMT
Equation: Homologues of OsEGT2 + T459_26724 → OsEGT2-OsHMT
Compartment: nucleoplasm
Where:
  OsEGT2-OsHMT = complex of Homologues of OsEGT2

Reaction 3: Interaction between OsEGT2 and OsGXM
Equation: Homologues of OsEGT2 + Homologues of OsGXM → OsEGT2-OsGXM
Compartment: nucleoplasm
Where:
  Homologues of OsGXM = any of T459_02403, LOC107839853, LOC107843621
  OsEGT2-OsGXM = complex of Homologues of OsEGT2, Homologues of OsGXM

Reaction 4: Oligomerization of OsEGT2
Equation: 8 Homologues of OsEGT2 → EGT2TF complex
Compartment: nucleoplasm
Where:
  EGT2TF complex = complex of 8 Homologues of OsEGT2

Reaction 5: Expression of OsDrAp2
Outputs: T459_22116
Compartment: nucleoplasm

Reaction 6: phosphorylation of OsEGT2
Equation: Homologues of OsEGT2 + ATP → ADP + Homologues of OsEGT2-Phosphorylated + H+
Compartment: cytosol
Catalyst: Homologues of CPK3 [plasma membrane], obsolete calcium-dependent protein kinase activity
Where:
  Homologues of OsEGT2-Phosphorylated = any of phospho-T459_19810 (LOC107852124), phospho-T459_24027 (LOC107854028)
  phospho-T459_19810 (LOC107852124): with O-phospho-L-serine
  phospho-T459_24027 (LOC107854028): with O-phospho-L-serine
  Homologues of CPK3 = any of CPK3 (LOC107873402), CPK3 (T459_23458)

Reaction 7: Expression of OsEGT1
Outputs: Homologues of OsEGT1
Compartment: nucleoplasm
Where:
  Homologues of OsEGT1 = any of OsEGT1 (T459_06336), OsEGT1 (T459_06352), OsEGT1 (T459_11670)

Participating genes (sub-pathways included) (25): LOC107839853, LOC107842480, LOC107843621, LOC107847894, LOC107851235, LOC107852124, LOC107854028, LOC107865476, LOC107873096, LOC107873354, LOC107873402, T459_00187, T459_02403, T459_03447, T459_06336, T459_06352, T459_11670, T459_15098, T459_16392, T459_19323, T459_22116, T459_23458, T459_26724, T459_29721, T459_34097
Oryza sativa Japonica Group genes: CPK13, CPK5, RBOHE, RBOHF

Name of the pathway: Root angle formation: elongation and curvature response
Plant Reactome R-CAN-9916190; GO: gravitropism (GO:0009630)

Parent pathway: Root gravitropism
Child pathways:
- Reactive oxygen species (ROS) homeostasis